L-proline degradation into L-glutamate in Roseicyclus persicicus

Class: Amino-acid degradation. Proteins placed by automatic annotation (unreviewed entries).

Sub-pathway: L-glutamate from L-proline
Step 2 of 2: L-glutamate gamma-semialdehyde dehydrogenase (EC 1.2.1.88); proline dehydrogenase (EC 1.5.5.2). Genes: putA (HCU73_16750, A0A7X6K042)
  L-glutamate 5-semialdehyde + NAD(+) + H2O = L-glutamate + NADH + 2 H(+) [RHEA:30235]
  L-proline + a quinone = (S)-1-pyrroline-5-carboxylate + a quinol + H(+) [RHEA:23784]
